Organism: Pseudomonas laurylsulfatiphila. Proteins placed by automatic annotation (unreviewed entries).

Sub-pathway: dUMP from dCTP (dUTP route)
Step 1 of 2: dCTP deaminase (EC 3.5.4.13). Genes: dcd (CD175_23005, A0A2S6FGB9)
  dCTP + H2O + H(+) = dUTP + NH4(+) [RHEA:22680]
Step 2 of 2: dUTP diphosphatase (EC 3.6.1.23). Genes: dut (CD175_20315, A0A2S6FIB7)
  dUTP + H2O = dUMP + diphosphate + H(+) [RHEA:10248]

Pathway: dUMP biosynthesis (pyrimidine metabolism) in Pseudomonas laurylsulfatiphila.
